L-lysine degradation via saccharopine pathway in Actinobacillus lignieresii

Class: Amino-acid degradation. Proteins placed by automatic annotation (unreviewed entries).

Sub-pathway: glutaryl-CoA from L-lysine
Step 6 of 6: dihydrolipoyllysine-residue succinyltransferase (EC 2.3.1.61). Genes: sucB (NCTC4191_00886, A0A380TX99)
  N(6)-[(R)-dihydrolipoyl]-L-lysyl-[protein] + succinyl-CoA = N(6)-[(R)-S(8)-succinyldihydrolipoyl]-L-lysyl-[protein] + CoA [RHEA:15213]
